Beta-alanine biosynthesis in Chaetorhynchus papuensis

Class: Amino-acid biosynthesis. Proteins placed by automatic annotation (unreviewed entries).

Other members. Genes: Dpyd (CHAPAP_R01403, A0A7K8J7S4)
